Gut microbiome atlas model msp_0524: Amino sugar and nucleotide sugar metabolism
Organism: Mordavella sp. Marseille-P3756 (metagenomic species pangenome msp_0524)
16 reactions.
The model file names no subsystems; reactions are grouped by the subsystem or pathway that their identifiers have in BiGG, VMH, KEGG or MetaCyc, so a group may be only a fragment of its pathway.

- H2O + Chitobiose → 2 N-Acetyl-D-glucosamine in the cytosol. Hexosaminidase (EC 3.2.1.52), no gene assigned.
- N-Acetyl-D-glucosamine ⇌ N-Acetyl-D-mannosamine in the cytosol. N-Acyl-D-glucosamine 2-epimerase (EC 5.1.3.8), no gene assigned.
- H2O + N-Acetyl-D-glucosamine 6-phosphate → Acetate + D-Glucosamine phosphate in the cytosol. N-Acetyl-D-glucosamine-6-phosphate amidohydrolase (EC 3.5.1.25), no gene assigned.
- H2O + D-Glucosamine phosphate ⇌ NH3 + D-fructose-6-phosphate in the cytosol. D-Glucosamine-6-phosphate ketol-isomerase(deaminating) (EC 3.5.99.6), no gene assigned.
- D-Glucosamine1-phosphate ⇌ D-Glucosamine phosphate in the cytosol. D-Glucosamine 1-phosphate 1,6-phosphomutase (EC 5.4.2.10, 5.4.2.2), no gene assigned.
- N-Acetyl-D-glucosamine 6-phosphate ⇌ N-Acetylmannosamine 6-phosphate in the cytosol. N-Acetyl-D-glucosamine 6-phosphate 2-epimerase (EC 5.1.3.9), no gene assigned.
- Acetyl-CoA + D-Glucosamine1-phosphate → CoA + H+ + N-Acetyl-D-glucosamine1-phosphate in the cytosol. Acetyl-CoA:D-glucosamine-1-phosphate N-acetyltransferase (EC 2.3.1.157, 2.3.1.4), no gene assigned.
- UTP + N-Acetyl-D-glucosamine1-phosphate ⇌ PPi + UDP-N-acetylglucosamine in the cytosol. UTP:N-acetyl-alpha-D-glucosamine-1-phosphate uridylyltransferase (EC 2.7.7.23), no gene assigned.
- UDP-N-acetylglucosamine ⇌ UDP-N-acetyl-D-mannosamine in the cytosol. UDP-N-acetyl-D-glucosamine 2-epimerase (EC 5.1.3.14), no gene assigned.
- H2O + UDP-N-acetyl-D-mannosamine → UDP + N-Acetyl-D-mannosamine in the cytosol. rxn01953 (EC 3.1.4.-, 5.1.3.14), no gene assigned.
- H2O + 2 NAD + UDP-N-acetyl-D-mannosamine → 2 NADH + 3 H+ + UDP-N-acetyl-D-mannosaminouronate in the cytosol. UDP-N-acetyl-D-mannosamine:NAD+ 1-oxidoreductase (EC 1.1.1.-), no gene assigned.
- H2O + 2 NAD + UDP-N-acetylglucosamine → 2 NADH + 3 H+ + UDP-N-acetyl-D-glucosaminouronate in the cytosol. UDP-N-acetyl-D-glucosamine:NAD+ 6-oxidoreductase (EC 1.1.1.136), no gene assigned.
- UDP-N-acetylglucosamine + Phosphoenolpyruvate ⇌ Phosphate + H+ + UDP-N-acetylglucosamine enolpyruvate in the cytosol. Phosphoenolpyruvate:UDP-N-acetyl-D-glucosamine (EC 2.5.1.7), no gene assigned.
- NADH + H+ + UDP-N-acetylglucosamine enolpyruvate → NAD + UDP-MurNAc in the cytosol. UDP-N-acetylmuramate:NADP+ oxidoreductase (EC 1.1.1.158), no gene assigned.
- NADPH + H+ + UDP-N-acetylglucosamine enolpyruvate → NADP + UDP-MurNAc in the cytosol. UDP-N-acetylmuramate:NADP+ oxidoreductase (EC 1.1.1.158), no gene assigned.
- 2-Oxoglutarate + UDP-L-Ara4N → L-Glutamate + UDP-L-Ara4O in the cytosol. rxn07474 (EC 2.6.1.-), no gene assigned.